Lipoprotein biosynthesis (N-acyl transfer) in Christiangramia gaetbulicola

Class: Protein modification. Proteins placed by automatic annotation (unreviewed entries).

Member: apolipoprotein N-acyltransferase (EC 2.3.1.269). Genes: lnt (C8P64_0021, A0A2T6AJR7)
  N-terminal S-1,2-diacyl-sn-glyceryl-L-cysteinyl-[lipoprotein] + a glycerophospholipid = N-acyl-S-1,2-diacyl-sn-glyceryl-L-cysteinyl-[lipoprotein] + a 2-acyl-sn-glycero-3-phospholipid + H(+) [RHEA:48228]
